Organism: Plasmodium falciparum 3D7. Proteins placed by automatic annotation (unreviewed entries).

Other members. Genes: PF3D7_0911000 (C0H532), PF3D7_0624700 (C6KT83), PF3D7_0935300 (Q8I2G7), PF3D7_1248600 (Q8I4U8), PF3D7_1247300 (Q8I4V9), PF3D7_1210900 (Q8I5U1), PF3D7_1141400 (Q8IHV1), PF3D7_1128700 (Q8II76), PF3D7_1330700 (A0A5K1K957)

Pathway: glycosylphosphatidylinositol-anchor biosynthesis (glycolipid biosynthesis) in Plasmodium falciparum 3D7.
